EMBL GEMs Virgibacillus soli PL205: Cell Envelope Biosynthesis
Organism: Virgibacillus soli PL205
100 reactions and 44 genes.
The model file names no subsystems; reactions are grouped by the subsystem or pathway that their identifiers have in BiGG, VMH, KEGG or MetaCyc, so a group may be only a fragment of its pathway.

1. 3-oxoacyl-[acyl-carrier-protein] reductase (n-C4:0) (3OAR40), EC 1.1.1.100
   Acetoacetyl-ACP + H+ + NADPH ⇌ (3R)-3-Hydroxyacyl-[acyl-carrier protein] + NADP+  (cytosol)
   Genes: WP_057981796.1 or WP_057982862.1 or WP_057988355.1 or WP_057988578.1 or WP_057988620.1

2. 3-hydroxyacyl-[acyl-carrier-protein] dehydratase (n-C4:0) (3HAD40), EC 4.2.1.58
   (3R)-3-Hydroxyacyl-[acyl-carrier protein] → But-2-enoyl-[acyl-carrier protein] + H2O  (cytosol)

3. Enoyl-[acyl-carrier-protein] reductase (NADH) (n-C4:0) (EAR40x), EC 2.3.1.-
   But-2-enoyl-[acyl-carrier protein] + H+ + NADH → Butyryl-ACP (n-C4:0ACP) + NAD+  (cytosol)
   Genes: WP_057988350.1

4. 3-oxoacyl-[acyl-carrier-protein] synthase (n-C6:0) (3OAS60), EC 2.3.1.86
   Butyryl-ACP (n-C4:0ACP) + H+ + Malonyl-[acyl-carrier protein] → 3-Oxohexanoyl-[acyl-carrier protein] + Acyl carrier protein + CO2  (cytosol)
   Genes: WP_057981850.1

5. 3-oxoacyl-[acyl-carrier-protein] reductase (n-C6:0) (3OAR60), EC 2.3.1.86
   3-Oxohexanoyl-[acyl-carrier protein] + H+ + NADPH ⇌ (R)-3-Hydroxyhexanoyl-[acyl-carrier protein] + NADP+  (cytosol)
   Genes: WP_057981796.1 or WP_057982862.1 or WP_057988355.1 or WP_057988578.1 or WP_057988620.1

6. 3-hydroxyacyl-[acyl-carrier-protein] dehydratase (n-C6:0) (3HAD60), EC 4.2.1.59
   (R)-3-Hydroxyhexanoyl-[acyl-carrier protein] → H2O + Trans-Hex-2-enoyl-[acyl-carrier protein]  (cytosol)

7. Enoyl-[acyl-carrier-protein] reductase (NADH) (n-C6:0) (EAR60x), EC 2.3.1.-
   H+ + NADH + Trans-Hex-2-enoyl-[acyl-carrier protein] → Hexanoyl-ACP (n-C6:0ACP) + NAD+  (cytosol)
   Genes: WP_057988350.1

8. 3-oxoacyl-[acyl-carrier-protein] synthase (n-C8:0) (3OAS80), EC 2.3.1.86
   H+ + Hexanoyl-ACP (n-C6:0ACP) + Malonyl-[acyl-carrier protein] → 3-Oxooctanoyl-[acyl-carrier protein] + Acyl carrier protein + CO2  (cytosol)
   Genes: WP_057981850.1

9. 3-oxoacyl-[acyl-carrier-protein] reductase (n-C8:0) (3OAR80), EC 2.3.1.86
   3-Oxooctanoyl-[acyl-carrier protein] + H+ + NADPH ⇌ (R)-3-Hydroxyoctanoyl-[acyl-carrier protein] + NADP+  (cytosol)
   Genes: WP_057981796.1 or WP_057982862.1 or WP_057988355.1 or WP_057988578.1 or WP_057988620.1

10. 3-hydroxyacyl-[acyl-carrier-protein] dehydratase (n-C8:0) (3HAD80), EC 4.2.1.59
   (R)-3-Hydroxyoctanoyl-[acyl-carrier protein] → H2O + Trans-Oct-2-enoyl-[acyl-carrier protein]  (cytosol)

11. Enoyl-[acyl-carrier-protein] reductase (NADH) (n-C8:0) (EAR80x), EC 2.3.1.-
   H+ + NADH + Trans-Oct-2-enoyl-[acyl-carrier protein] → NAD+ + Octanoyl-ACP (n-C8:0ACP)  (cytosol)
   Genes: WP_057988350.1

12. 3-oxoacyl-[acyl-carrier-protein] synthase (n-C10:0) (3OAS100), EC 2.3.1.86
   H+ + Malonyl-[acyl-carrier protein] + Octanoyl-ACP (n-C8:0ACP) → 3-Oxodecanoyl-[acyl-carrier protein] + Acyl carrier protein + CO2  (cytosol)
   Genes: WP_057981850.1

13. 3-oxoacyl-[acyl-carrier-protein] reductase (n-C10:0) (3OAR100), EC 2.3.1.86
   3-Oxodecanoyl-[acyl-carrier protein] + H+ + NADPH ⇌ (R)-3-Hydroxydecanoyl-[acyl-carrier protein] + NADP+  (cytosol)
   Genes: WP_057981796.1 or WP_057982862.1 or WP_057988355.1 or WP_057988578.1 or WP_057988620.1

14. 3-hydroxyacyl-[acyl-carrier-protein] dehydratase (n-C10:0) (3HAD100), EC 4.2.1.59
   (R)-3-Hydroxydecanoyl-[acyl-carrier protein] → H2O + Trans-Dec-2-enoyl-[acyl-carrier protein]  (cytosol)

15. Enoyl-[acyl-carrier-protein] reductase (NADH) (n-C10:0) (EAR100x), EC 2.3.1.-
   H+ + NADH + Trans-Dec-2-enoyl-[acyl-carrier protein] → Decanoyl-ACP (n-C10:0ACP) + NAD+  (cytosol)
   Genes: WP_057988350.1

16. 3-oxoacyl-[acyl-carrier-protein] synthase (n-C12:0) (3OAS120), EC 2.3.1.86
   Decanoyl-ACP (n-C10:0ACP) + H+ + Malonyl-[acyl-carrier protein] → 3-Oxododecanoyl-[acyl-carrier protein] + Acyl carrier protein + CO2  (cytosol)
   Genes: WP_057981850.1

17. 3-oxoacyl-[acyl-carrier-protein] reductase (n-C12:0) (3OAR120), EC 2.3.1.86
   3-Oxododecanoyl-[acyl-carrier protein] + H+ + NADPH ⇌ (R)-3-Hydroxydodecanoyl-[acyl-carrier protein] + NADP+  (cytosol)
   Genes: WP_057981796.1 or WP_057982862.1 or WP_057988355.1 or WP_057988578.1 or WP_057988620.1

18. 3-hydroxyacyl-[acyl-carrier-protein] dehydratase (n-C12:0) (3HAD120), EC 4.2.1.59
   (R)-3-Hydroxydodecanoyl-[acyl-carrier protein] → H2O + Trans-Dodec-2-enoyl-[acyl-carrier protein]  (cytosol)

19. Enoyl-[acyl-carrier-protein] reductase (NADH) (n-C12:0) (EAR120x), EC 2.3.1.-
   H+ + NADH + Trans-Dodec-2-enoyl-[acyl-carrier protein] → Dodecanoyl-ACP (n-C12:0ACP) + NAD+  (cytosol)
   Genes: WP_057988350.1

20. 3-oxoacyl-[acyl-carrier-protein] synthase (n-C14:0) (3OAS140), EC 2.3.1.86
   Dodecanoyl-ACP (n-C12:0ACP) + H+ + Malonyl-[acyl-carrier protein] → 3-Oxotetradecanoyl-[acyl-carrier protein] + Acyl carrier protein + CO2  (cytosol)
   Genes: WP_057981850.1

21. 3-oxoacyl-[acyl-carrier-protein] reductase (n-C14:0) (3OAR140), EC 2.3.1.86
   3-Oxotetradecanoyl-[acyl-carrier protein] + H+ + NADPH ⇌ (R)-3-Hydroxytetradecanoyl-[acyl-carrier protein] + NADP+  (cytosol)
   Genes: WP_057981796.1 or WP_057982862.1 or WP_057988355.1 or WP_057988578.1 or WP_057988620.1

22. 3-hydroxyacyl-[acyl-carrier-protein] dehydratase (n-C14:0) (3HAD140), EC 4.2.1.59
   (R)-3-Hydroxytetradecanoyl-[acyl-carrier protein] → H2O + Trans-Tetradec-2-enoyl-[acyl-carrier protein]  (cytosol)

23. Enoyl-[acyl-carrier-protein] reductase (NADH) (n-C14:0) (EAR140x), EC 2.3.1.-
   H+ + NADH + Trans-Tetradec-2-enoyl-[acyl-carrier protein] → Myristoyl-ACP (n-C14:0ACP) + NAD+  (cytosol)
   Genes: WP_057988350.1

24. 3-oxoacyl-[acyl-carrier-protein] synthase (n-C16:0) (3OAS160), EC 2.3.1.86
   H+ + Malonyl-[acyl-carrier protein] + Myristoyl-ACP (n-C14:0ACP) → 3-Oxohexadecanoyl-[acyl-carrier protein] + Acyl carrier protein + CO2  (cytosol)
   Genes: WP_057981850.1

25. 3-oxoacyl-[acyl-carrier-protein] reductase (n-C16:0) (3OAR160), EC 2.3.1.86
   3-Oxohexadecanoyl-[acyl-carrier protein] + H+ + NADPH ⇌ R-3-hydroxypalmitoyl-[acyl-carrier protein] + NADP+  (cytosol)
   Genes: WP_057981796.1 or WP_057982862.1 or WP_057988355.1 or WP_057988578.1 or WP_057988620.1

26. 3-hydroxyacyl-[acyl-carrier-protein] dehydratase (n-C16:0) (3HAD160), EC 4.2.1.59
   R-3-hydroxypalmitoyl-[acyl-carrier protein] → H2O + Trans-Hexadec-2-enoyl-[acyl-carrier protein]  (cytosol)

27. Enoyl-[acyl-carrier-protein] reductase (NADH) (n-C16:0) (EAR160x), EC 1.3.1.9
   H+ + NADH + Trans-Hexadec-2-enoyl-[acyl-carrier protein] → NAD+ + Palmitoyl-ACP (n-C16:0ACP)  (cytosol)
   Genes: WP_057988350.1

28. 3-oxoacyl-[acyl-carrier-protein] synthase (n-C18:0) (3OAS180), EC 2.3.1.41
   H+ + Malonyl-[acyl-carrier protein] + Palmitoyl-ACP (n-C16:0ACP) → 3-Oxooctadecanoyl-[acyl-carrier protein] + Acyl carrier protein + CO2  (cytosol)
   Genes: WP_057981850.1

29. 3-oxoacyl-[acyl-carrier-protein] reductase (n-C18:0) (3OAR180), EC 1.1.1.100
   3-Oxooctadecanoyl-[acyl-carrier protein] + H+ + NADPH ⇌ (R)-3-Hydroxyoctadecanoyl-[acyl-carrier protein] + NADP+  (cytosol)
   Genes: WP_057981796.1 or WP_057982862.1 or WP_057988355.1 or WP_057988578.1 or WP_057988620.1

30. 3-hydroxyacyl-[acyl-carrier-protein] dehydratase (n-C18:0) (3HAD180), EC 4.2.1.61
   (R)-3-Hydroxyoctadecanoyl-[acyl-carrier protein] → H2O + Trans-octadec-2-enoyl-[acyl-carrier protein]  (cytosol)

31. Enoyl-[acyl-carrier-protein] reductase (NADH) (n-C18:0) (EAR180x), EC 1.3.1.9
   H+ + NADH + Trans-octadec-2-enoyl-[acyl-carrier protein] → NAD+ + Octadecanoyl-ACP (n-C18:0ACP)  (cytosol)
   Genes: WP_057988350.1

32. Acyl-[acyl-carrier-protein] synthetase  (n-C16:0) (AACPS3), EC 6.2.1.20
   Acyl carrier protein + ATP + Hexadecanoate (n-C16:0) → AMP + Palmitoyl-ACP (n-C16:0ACP) + Diphosphate  (cytosol)

33. Acyl-[acyl-carrier-protein] synthetase  (n-C16:1) (AACPS4)
   Acyl carrier protein + ATP + Hexadecenoate (n-C16:1) → AMP + Cis-hexadec-9-enoyl-[acyl-carrier protein] (n-C16:1) + Diphosphate  (cytosol)

34. 3-oxoacyl-[acyl-carrier-protein] synthase (n-C18:1) (3OAS181), EC 2.3.1.179
   H+ + Cis-hexadec-9-enoyl-[acyl-carrier protein] (n-C16:1) + Malonyl-[acyl-carrier protein] → 3-oxo-cis-vacc-11-enoyl-[acyl-carrier protein] + Acyl carrier protein + CO2  (cytosol)
   Genes: WP_057981850.1

35. 3-oxoacyl-[acyl-carrier-protein] reductase (n-C18:1) (3OAR181), EC 1.1.1.100
   3-oxo-cis-vacc-11-enoyl-[acyl-carrier protein] + H+ + NADPH → (R)-3-hydroxy-cis-vacc-11-enoyl-[acyl-carrier protein] + NADP+  (cytosol)
   Genes: WP_057981796.1 or WP_057982862.1 or WP_057988355.1 or WP_057988578.1 or WP_057988620.1

36. 3-hydroxyacyl-[acyl-carrier-protein] dehydratase (n-C18:1) (3HAD181), EC 4.2.1.61
   (R)-3-hydroxy-cis-vacc-11-enoyl-[acyl-carrier protein] → H2O + Trans-3-cis-11-vacceoyl-[acyl-carrier protein]  (cytosol)

37. Enoyl-[acyl-carrier-protein] reductase (NADH) (n-C18:1) (EAR181x), EC 1.3.1.9
   H+ + NADH + Trans-3-cis-11-vacceoyl-[acyl-carrier protein] → NAD+ + Cis-octadec-11-enoyl-[acyl-carrier protein] (n-C18:1)  (cytosol)
   Genes: WP_057988350.1

38. Acyl-[acyl-carrier-protein] synthetase  (n-C12:0) (AACPS7), EC 6.2.1.
   Acyl carrier protein + ATP + Dodecanoate (n-C12:0) → AMP + Dodecanoyl-ACP (n-C12:0ACP) + Diphosphate  (cytosol)

39. Trans-2-decenoyl-ACP isomerase (T2DECAI)
   Trans-Dec-2-enoyl-[acyl-carrier protein] ⇌ Cis-dec-3-enoyl-[acyl-carrier protein] (n-C10:1)  (cytosol)

40. 3-oxoacyl-[acyl-carrier-protein] synthase (n-C12:1) (3OAS121), EC 2.3.1.41
   Cis-dec-3-enoyl-[acyl-carrier protein] (n-C10:1) + H+ + Malonyl-[acyl-carrier protein] → 3-oxo-cis-dodec-5-enoyl-[acyl-carrier protein] + Acyl carrier protein + CO2  (cytosol)
   Genes: WP_057981850.1

41. 3-oxoacyl-[acyl-carrier-protein] reductase (n-C12:1) (3OAR121), EC 1.1.1.100
   3-oxo-cis-dodec-5-enoyl-[acyl-carrier protein] + H+ + NADPH → (R)-3-hydroxy-cis-dodec-5-enoyl-[acyl-carrier protein] + NADP+  (cytosol)
   Genes: WP_057981796.1 or WP_057982862.1 or WP_057988355.1 or WP_057988578.1 or WP_057988620.1

42. 3-hydroxyacyl-[acyl-carrier-protein] dehydratase (n-C12:1) (3HAD121), EC 4.2.1.61
   (R)-3-hydroxy-cis-dodec-5-enoyl-[acyl-carrier protein] → H2O + Trans-3-cis-5-dodecenoyl-[acyl-carrier protein]  (cytosol)

43. Enoyl-[acyl-carrier-protein] reductase (NADH) (n-C12:1) (EAR121x), EC 1.3.1.9
   H+ + NADH + Trans-3-cis-5-dodecenoyl-[acyl-carrier protein] → Cis-dodec-5-enoyl-[acyl-carrier protein] (n-C12:1) + NAD+  (cytosol)
   Genes: WP_057988350.1

44. 3-oxoacyl-[acyl-carrier-protein] synthase (n-C14:1) (3OAS141), EC 2.3.1.41
   Cis-dodec-5-enoyl-[acyl-carrier protein] (n-C12:1) + H+ + Malonyl-[acyl-carrier protein] → 3-oxo-cis-myristol-7-eoyl-[acyl-carrier protein] + Acyl carrier protein + CO2  (cytosol)
   Genes: WP_057981850.1

45. 3-oxoacyl-[acyl-carrier-protein] reductase (n-C14:1) (3OAR141), EC 1.1.1.100
   3-oxo-cis-myristol-7-eoyl-[acyl-carrier protein] + H+ + NADPH → (R)-3-hydroxy-cis-myristol-7-eoyl-[acyl-carrier protein] + NADP+  (cytosol)
   Genes: WP_057981796.1 or WP_057982862.1 or WP_057988355.1 or WP_057988578.1 or WP_057988620.1

46. 3-hydroxyacyl-[acyl-carrier-protein] dehydratase (n-C14:1) (3HAD141), EC 4.2.1.61
   (R)-3-hydroxy-cis-myristol-7-eoyl-[acyl-carrier protein] → H2O + Trans-3-cis-7-myristoleoyl-[acyl-carrier protein]  (cytosol)

47. Enoyl-[acyl-carrier-protein] reductase (NADH) (n-C14:1) (EAR141x), EC 1.3.1.9
   H+ + NADH + Trans-3-cis-7-myristoleoyl-[acyl-carrier protein] → NAD+ + Cis-tetradec-7-enoyl-[acyl-carrier protein] (n-C14:1)  (cytosol)
   Genes: WP_057988350.1

48. 3-oxoacyl-[acyl-carrier-protein] synthase (n-C16:1) (3OAS161), EC 2.3.1.41
   H+ + Malonyl-[acyl-carrier protein] + Cis-tetradec-7-enoyl-[acyl-carrier protein] (n-C14:1) → 3-oxo-cis-palm-9-eoyl-[acyl-carrier protein] + Acyl carrier protein + CO2  (cytosol)
   Genes: WP_057981850.1

49. 3-oxoacyl-[acyl-carrier-protein] reductase (n-C16:1) (3OAR161), EC 1.1.1.100
   3-oxo-cis-palm-9-eoyl-[acyl-carrier protein] + H+ + NADPH → (R)-3-hydroxy-cis-palm-9-eoyl-[acyl-carrier protein] + NADP+  (cytosol)
   Genes: WP_057981796.1 or WP_057982862.1 or WP_057988355.1 or WP_057988578.1 or WP_057988620.1

50. 3-hydroxyacyl-[acyl-carrier-protein] dehydratase (n-C16:1) (3HAD161), EC 4.2.1.61
   (R)-3-hydroxy-cis-palm-9-eoyl-[acyl-carrier protein] → H2O + Trans-3-cis-9-palmitoleoyl-[acyl-carrier protein]  (cytosol)

51. Enoyl-[acyl-carrier-protein] reductase (NADH) (n-C16:1) (EAR161x), EC 1.3.1.9
   H+ + NADH + Trans-3-cis-9-palmitoleoyl-[acyl-carrier protein] → Cis-hexadec-9-enoyl-[acyl-carrier protein] (n-C16:1) + NAD+  (cytosol)
   Genes: WP_057988350.1

52. D-alanine-D-alanine ligase (reversible) (ALAALAr), EC 6.3.2.4
   2 D-Alanine + ATP ⇌ ADP + D-Alanyl-D-alanine + H+ + Phosphate  (cytosol)
   Genes: WP_057981987.1

53. UDP-N-acetylmuramoyl-L-alanyl-D-glutamyl-meso-2,6-diaminopimeloyl-D-alanyl-D-alanine synthetase (UGMDDS), EC 6.3.2.10
   D-Alanyl-D-alanine + ATP + UDP-N-acetylmuramoyl-L-alanyl-D-gamma-glutamyl-meso-2,6-diaminopimelate → ADP + H+ + Phosphate + UDP-N-acetylmuramoyl-L-alanyl-D-glutamyl-meso-2,6-diaminopimeloyl-D-alanyl-D-alanine  (cytosol)
   Genes: WP_057981988.1

54. Phospho-N-acetylmuramoyl-pentapeptide-transferase (meso-2,6-diaminopimelate) (PAPPT3), EC 2.7.8.13
   Undecaprenyl phosphate + UDP-N-acetylmuramoyl-L-alanyl-D-glutamyl-meso-2,6-diaminopimeloyl-D-alanyl-D-alanine → Undecaprenyl-diphospho-N-acetylmuramoyl-L-alanyl-D-glutamyl-meso-2,6-diaminopimeloyl-D-alanyl-D-alanine + UMP  (cytosol)
   Genes: WP_057985828.1

55. UDP-N-acetylglucosamine-N-acetylmuramyl-(pentapeptide)pyrophosphoryl-undecaprenol N-acetylglucosamine transferase (UAGPT3), EC 2.4.1.227
   UDP-N-acetyl-D-glucosamine + Undecaprenyl-diphospho-N-acetylmuramoyl-L-alanyl-D-glutamyl-meso-2,6-diaminopimeloyl-D-alanyl-D-alanine → H+ + Undecaprenyl-diphospho-N-acetylmuramoyl-(N-acetylglucosamine)-L-ala-D-glu-meso-2,6-diaminopimeloyl-D-ala-D-ala + UDP  (cytosol)
   Genes: WP_057985834.1 or WP_057988859.1

56. PBP substrate translocator (UAAGMDt)
   Undecaprenyl-diphospho-N-acetylmuramoyl-(N-acetylglucosamine)-L-ala-D-glu-meso-2,6-diaminopimeloyl-D-ala-D-ala [cytosol] ⇌ Undecaprenyl-diphospho-N-acetylmuramoyl-(N-acetylglucosamine)-L-ala-D-glu-meso-2,6-diaminopimeloyl-D-ala-D-ala [extracellular space]
   Genes: WP_057985839.1

57. Murein polymerizing transglycosylase 2 (three linked units) (MPTG2ex)
   Two linked disacharide pentapeptide murein units (uncrosslinked, middle of chain) + Undecaprenyl-diphospho-N-acetylmuramoyl-(N-acetylglucosamine)-L-ala-D-glu-meso-2,6-diaminopimeloyl-D-ala-D-ala → H+ + Three linked disacharide pentapeptide murein units (uncrosslinked, middle of chain) + Undecaprenyl diphosphate  (extracellular space)
   Genes: WP_057988224.1

58. Murein crosslinking transpeptidase 1A:(A2pm->D-ala) (periplasm) (MCTP2Aex)
   Three linked disacharide pentapeptide murein units (uncrosslinked, middle of chain) → 2 D-Alanine + Three disacharide linked murein units (pentapeptide crosslinked tetrapeptide (A2pm->D-ala) tetrapeptide corsslinked tetrapeptide (A2pm->D-ala)) (middle of chain)  (extracellular space)
   Genes: WP_057988224.1

59. Murein D,D-carboxypeptidase (murein5px4px4p) (periplasm) (MDDCP2ex), EC 3.4.16.4
   H2O + Three disacharide linked murein units (pentapeptide crosslinked tetrapeptide (A2pm->D-ala) tetrapeptide corsslinked tetrapeptide (A2pm->D-ala)) (middle of chain) → D-Alanine + Three disacharide linked murein units (tetrapeptide crosslinked tetrapeptide (A2pm->D-ala) & tetrapeptide corsslinked tetrapeptide (A2pm->D-ala)) (middle of chain)  (extracellular space)
   Genes: WP_057989602.1 or WP_083492397.1

60. Murein polymerizing transglycosylase (MPTGex)
   2 Undecaprenyl-diphospho-N-acetylmuramoyl-(N-acetylglucosamine)-L-ala-D-glu-meso-2,6-diaminopimeloyl-D-ala-D-ala → 2 H+ + Two linked disacharide pentapeptide murein units (uncrosslinked, middle of chain) + 2 Undecaprenyl diphosphate  (extracellular space)
   Genes: WP_057988224.1

61. Murein crosslinking transpeptidase 1A:(A2pm->D-ala) (periplasm) (MCTP1Aex)
   Two linked disacharide pentapeptide murein units (uncrosslinked, middle of chain) → D-Alanine + Two disacharide linked murein units, pentapeptide crosslinked tetrapeptide (A2pm->D-ala) (middle of chain)  (extracellular space)
   Genes: WP_057988224.1

62. Murein D,D-carboxypeptidase (murein5px4p) (periplasm) (MDDCP1ex), EC 3.4.16.4
   H2O + Two disacharide linked murein units, pentapeptide crosslinked tetrapeptide (A2pm->D-ala) (middle of chain) → D-Alanine + Two disacharide linked murein units, tetrapeptide corsslinked tetrapeptide (A2pm->D-ala) (middle of chain)  (extracellular space)
   Genes: WP_057989602.1 or WP_083492397.1

63. Murein crosslinking transpeptidase 1B:(A2pm->A2pm) (periplasm) (MCTP1Bex)
   Two linked disacharide pentapeptide murein units (uncrosslinked, middle of chain) → D-Alanyl-D-alanine + Two disacharide linked murein units, pentapeptide corsslinked tripeptide (A2pm->A2pm) (middle of chain)  (extracellular space)
   Genes: WP_057988224.1

64. Murein D,D-carboxypeptidase (murein5p5p) (periplasm) (MDDCP3ex), EC 3.4.16.4
   H2O + Two linked disacharide pentapeptide murein units (uncrosslinked, middle of chain) → D-Alanine + Two linked disacharide pentapeptide and tetrapeptide murein units (uncrosslinked, middle of chain)  (extracellular space)
   Genes: WP_057989602.1 or WP_083492397.1

65. Murein D,D-carboxypeptidase (murein5p4p) (periplasm) (MDDCP4ex), EC 3.4.16.4
   H2O + Two linked disacharide pentapeptide and tetrapeptide murein units (uncrosslinked, middle of chain) → D-Alanine + Two linked disacharide tetrapeptide murein units (uncrosslinked, middle of chain)  (extracellular space)
   Genes: WP_057989602.1 or WP_083492397.1

66. Fatty-acid-CoA thioesterase (tetradecanoate) (FACOAE140), EC 3.1.2.2
   H2O + Tetradecanoyl-CoA (n-C14:0CoA) → CoA + H+ + Tetradecanoate (n-C14:0)  (cytosol)
   Genes: WP_057987465.1

67. Fatty-acid-CoA thioesterase (hexadecanoate) (FACOAE160), EC 3.1.2.22
   H2O + Palmitoyl-CoA (n-C16:0CoA) → CoA + H+ + Hexadecanoate (n-C16:0)  (cytosol)
   Genes: WP_057987465.1

68. Fatty-acid-CoA thioesterase (octadecanoate) (FACOAE180), EC 3.1.2.2
   H2O + Stearoyl-CoA (n-C18:0CoA) → CoA + H+ + Octadecanoate (n-C18:0)  (cytosol)

69. Fatty-acid-CoA ligase (tetradecenoate transport via vectoral Co-A coupling) (FACOAL141t2pp)
   ATP [cytosol] + CoA [cytosol] + H+ [periplasm] + Tetradecenoate (n-C14:1) [periplasm] → AMP [cytosol] + H+ [cytosol] + Diphosphate [cytosol] + Tetradecenoyl-CoA (n-C14:1CoA) [cytosol]

70. Fatty-acid-CoA ligase (hexadecenoate transport via vectoral Co-A coupling) (FACOAL161t2pp)
   ATP [cytosol] + CoA [cytosol] + H+ [periplasm] + Hexadecenoate (n-C16:1) [periplasm] → AMP [cytosol] + H+ [cytosol] + Hexadecenoyl-CoA (n-C16:1CoA) [cytosol] + Diphosphate [cytosol]

71. Fatty-acid-CoA thioesterase (hexadecenoate) (FACOAE161)
   H2O + Hexadecenoyl-CoA (n-C16:1CoA) → CoA + H+ + Hexadecenoate (n-C16:1)  (cytosol)
   Genes: WP_057987465.1

72. Glucosamine-1-phosphate N-acetyltransferase (G1PACT), EC 2.3.1.157
   Acetyl-CoA + D-Glucosamine 1-phosphate → N-Acetyl-D-glucosamine 1-phosphate + CoA + H+  (cytosol)
   Genes: WP_057987683.1

73. UDP-N-acetylglucosamine diphosphorylase (UAGDP), EC 2.7.7.23
   N-Acetyl-D-glucosamine 1-phosphate + H+ + UTP → Diphosphate + UDP-N-acetyl-D-glucosamine  (cytosol)
   Genes: WP_057982893.1 or WP_057987683.1

74. UDP-N-acetylglucosamine 1-carboxyvinyltransferase (UAGCVT), EC 2.5.1.7
   Phosphoenolpyruvate + UDP-N-acetyl-D-glucosamine → Phosphate + UDP-N-acetyl-3-O-(1-carboxyvinyl)-D-glucosamine  (cytosol)
   Genes: WP_057982607.1 or WP_057982665.1

75. UDP-N-acetylenolpyruvoylglucosamine reductase (UAPGR), EC 1.3.1.98
   H+ + NADPH + UDP-N-acetyl-3-O-(1-carboxyvinyl)-D-glucosamine → NADP+ + UDP-N-acetylmuramate  (cytosol)
   Genes: WP_082881280.1

76. UDP-N-acetylmuramoyl-L-alanine synthetase (UAMAS), EC 6.3.2.8
   L-Alanine + ATP + UDP-N-acetylmuramate → ADP + H+ + Phosphate + UDP-N-acetylmuramoyl-L-alanine  (cytosol)
   Genes: WP_057985303.1

77. UDP-N-acetylmuramoyl-L-alanyl-D-glutamate synthetase (UAMAGS), EC 6.3.2.9
   ATP + D-Glutamate + UDP-N-acetylmuramoyl-L-alanine → ADP + H+ + Phosphate + UDP-N-acetylmuramoyl-L-alanyl-D-glutamate  (cytosol)
   Genes: WP_057985830.1

78. UDP-N-acetylmuramoyl-L-alanyl-D-glutamyl-meso-2,6-diaminopimelate synthetase (UAAGDS), EC 6.3.2.13
   Meso-2,6-Diaminoheptanedioate + ATP + UDP-N-acetylmuramoyl-L-alanyl-D-glutamate → ADP + H+ + Phosphate + UDP-N-acetylmuramoyl-L-alanyl-D-gamma-glutamyl-meso-2,6-diaminopimelate  (cytosol)
   Genes: WP_057985826.1

79. Alpha-D-glucose cytidylyltransferase (G1PCTYT), EC 2.7.7.33
   CTP + D-Glucose 1-phosphate + H+ ⇌ Diphosphate + CDP-glucose  (cytosol)

80. CDP glucose 4 6 dehydratase (CDPGLC46DH), EC 4.2.1.45
   CDP-glucose → H2O + CDP-4-dehydro-6-deoxy-D-glucose  (cytosol)

81. CDP 4 dehydro 6 deoxyglucose reductase (CDP4D6DGLCRx)
   H+ + NADH + CDP-4-dehydro-6-deoxy-D-glucose → H2O + NAD+ + CDP-4-dehydro-3-6-dideoxy-D-glucose  (cytosol)

82. CDP abequose synthase (CDPABEQS)
   H+ + NADH + CDP-4-dehydro-3-6-dideoxy-D-glucose → NAD+ + CDP-abequose  (cytosol)

83. Abequosyl transferase (UDCPAT)
   CDP-abequose + Undecaprenyl diphosphate galactose-rhamnose-mannose → CDP + H+ + Undecaprenyl diphosphate galactose-rhamnose-mannose-abequose  (cytosol)

84. O-antigen Acetyl-Transferase (OACT)
   Acetyl-CoA + Undecaprenyl diphosphate galactose-rhamnose-mannose-abequose → CoA + Undecaprenyl diphosphate galactose-rhamnose-mannose-abequose-acetyl  (cytosol)

85. Glucose-1-phosphate thymidylyltransferase (G1PTT), EC 2.7.7.24
   DTTP + D-Glucose 1-phosphate + H+ → DTDPglucose + Diphosphate  (cytosol)
   Genes: WP_057982434.1 or WP_057985906.1

86. DTDPglucose 4,6-dehydratase (TDPGDH), EC 4.2.1.46
   DTDPglucose → DTDP-4-dehydro-6-deoxy-D-glucose + H2O  (cytosol)
   Genes: WP_057981752.1 or WP_057982432.1 or WP_057985887.1 or WP_057985889.1 or WP_057985908.1

87. DTDP-4-dehydrorhamnose 3,5-epimerase (TDPDRE), EC 5.1.3.13
   DTDP-4-dehydro-6-deoxy-D-glucose → DTDP-4-dehydro-6-deoxy-L-mannose  (cytosol)
   Genes: WP_057986217.1

88. DTDP-4-dehydrorhamnose reductase (TDPDRR), EC 1.1.1.133
   DTDP-4-dehydro-6-deoxy-L-mannose + H+ + NADPH → DTDP-L-rhamnose + NADP+  (cytosol)
   Genes: WP_057985911.1

89. Rhamnosyl transferase (UDCPRT)
   DTDP-L-rhamnose + Undecaprenyl diphosphate galactose → DTDP + H+ + Undecaprenyl diphosphate galactose-rhamnose  (cytosol)

90. Mannosyl transferase (UDCPMT)
   GDP-D-mannose + Undecaprenyl diphosphate galactose-rhamnose → GDP + H+ + Undecaprenyl diphosphate galactose-rhamnose-mannose  (cytosol)

91. UTP-glucose-1-phosphate uridylyltransferase (irreversible) (GALUi), EC 2.7.7.9
   D-Glucose 1-phosphate + H+ + UTP → Diphosphate + UDPglucose  (cytosol)
   Genes: WP_057982458.1 or WP_083492338.1

92. UDPglucose 6-dehydrogenase (UDPGD), EC 1.1.1.22
   H2O + 2 NAD+ + UDPglucose → 3 H+ + 2 NADH + UDP-D-glucuronate  (cytosol)
   Genes: WP_057982428.1

93. Glutamine-fructose-6-phosphate transaminase (GF6PTA), EC 2.6.1.16
   D-Fructose 6-phosphate + L-Glutamine → D-Glucosamine 6-phosphate + L-Glutamate  (cytosol)
   Genes: WP_057982792.1 or WP_057985002.1

94. Phosphoglucosamine mutase (PGAMT), EC 5.4.2.10
   D-Glucosamine 1-phosphate ⇌ D-Glucosamine 6-phosphate  (cytosol)
   Genes: WP_057984398.1

95. Glutamate racemase (GLUR), EC 5.1.1.3
   D-Glutamate ⇌ L-Glutamate  (cytosol)
   Genes: WP_057985017.1

96. Mannose-1-phosphate guanylyltransferase (GDP) (MAN1PT2), EC 2.7.7.22
   GDP + H+ + D-Mannose 1-phosphate → GDP-D-mannose + Phosphate  (cytosol)

97. Murein D,D-carboxypeptidase (murein5p3p) (periplasm) (MDDCP5ex), EC 3.4.16.4
   H2O + Two linked disacharide pentapeptide and tripeptide murein units (uncrosslinked, middle of chain) → D-Alanine + Two linked disacharide tetrapeptide and tripeptide murein units (uncrosslinked, middle of chain)  (extracellular space)
   Genes: WP_057989602.1 or WP_083492397.1

98. Myo-inositol 1-phosphatase (MI1PP), EC 3.1.3.25
   H2O + 1D-myo-Inositol 1-phosphate → Myo-Inositol + Phosphate  (cytosol)
   Genes: WP_057985853.1

99. Undecaprenyl-diphosphatase (UDCPDP)
   H2O + Undecaprenyl diphosphate → H+ + Phosphate + Undecaprenyl phosphate  (cytosol)
   Genes: WP_057988590.1 or WP_057989668.1

100. Undecaprenol-phosphate galactosephosphotransferase (UDCPGT)
   2 H+ + Undecaprenyl phosphate + UDPgalactose → UMP + Undecaprenyl diphosphate galactose  (cytosol)